Organism: Aspergillus nomiae NRRL 13137. Proteins placed by automatic annotation (unreviewed entries).

Member: UDP-N-acetylglucosamine--dolichyl-phosphate N-acetylglucosaminephosphotransferase (EC 2.7.8.15). Genes: ANOM_005274 (A0A0L1J3Z5)
  a di-trans,poly-cis-dolichyl phosphate + UDP-N-acetyl-alpha-D-glucosamine = an N-acetyl-alpha-D-glucosaminyl-diphospho-di-trans,poly-cis-dolichol + UMP [RHEA:13289]
Member: dolichyldiphosphatase (EC 3.6.1.43). Genes: ANOM_001376 (A0A0L1JEJ1)
  a di-trans,poly-cis-dolichyl diphosphate + H2O = a di-trans,poly-cis-dolichyl phosphate + phosphate + H(+) [RHEA:14385]
Member: dolichyl-phosphate-mannose--protein mannosyltransferase (EC 2.4.1.109). Genes: ANOM_003654 (A0A0L1J2A7)
  a di-trans,poly-cis-dolichyl beta-D-mannosyl phosphate + L-seryl-[protein] = 3-O-(alpha-D-mannosyl)-L-seryl-[protein] + a di-trans,poly-cis-dolichyl phosphate + H(+) [RHEA:17377]
  a di-trans,poly-cis-dolichyl beta-D-mannosyl phosphate + L-threonyl-[protein] = 3-O-(alpha-D-mannosyl)-L-threonyl-[protein] + a di-trans,poly-cis-dolichyl phosphate + H(+) [RHEA:53396]
Member: dolichyl-phosphate beta-D-mannosyltransferase (EC 2.4.1.83). Genes: ANOM_006549 (A0A0L1IZM3)
  a di-trans,poly-cis-dolichyl phosphate + GDP-alpha-D-mannose = a di-trans,poly-cis-dolichyl beta-D-mannosyl phosphate + GDP [RHEA:21184]
Member: dolichyl-diphosphooligosaccharide--protein glycotransferase (EC 2.4.99.18). Genes: ANOM_003874 (A0A0L1J7U5)
  a di-trans,poly-cis-dolichyl diphosphooligosaccharide + L-asparaginyl-[protein] = N(4)-(oligosaccharide-(1->4)-N-acetyl-beta-D-glucosaminyl-(1->4)-N-acetyl-beta-D-glucosaminyl)-L-asparaginyl-[protein] + a di-trans,poly-cis-dolichyl diphosphate + H(+) [RHEA:22980]
Member: GDP-Man:Man2GlcNAc2-PP-dolichol alpha-1,6-mannosyltransferase (EC 2.4.1.257); GDP-Man:Man1GlcNAc2-PP-dolichol alpha-1,3-mannosyltransferase (EC 2.4.1.132). Genes: ANOM_011164 (A0A0L1IPB7)
  an alpha-D-Man-(1->3)-beta-D-Man-(1->4)-beta-D-GlcNAc-(1->4)-alpha-D-GlcNAc-diphospho-di-trans,poly-cis-dolichol + GDP-alpha-D-mannose = an alpha-D-Man-(1->3)-[alpha-D-Man-(1->6)]-beta-D-Man-(1->4)-beta-D-GlcNAc-(1->4)-alpha-D-GlcNAc-diphospho-di-trans,poly-cis-dolichol + GDP + H(+) [RHEA:29519]
  a beta-D-Man-(1->4)-beta-D-GlcNAc-(1->4)-alpha-D-GlcNAc-diphospho-di-trans,poly-cis-dolichol + GDP-alpha-D-mannose = an alpha-D-Man-(1->3)-beta-D-Man-(1->4)-beta-D-GlcNAc-(1->4)-alpha-D-GlcNAc-diphospho-di-trans,poly-cis-dolichol + GDP + H(+) [RHEA:29515]
Member: GDP-Man:Man3GlcNAc2-PP-dolichol alpha-1,2-mannosyltransferase (EC 2.4.1.131). Genes: ANOM_006883 (A0A0L1IXV7)
  an alpha-D-Man-(1->3)-[alpha-D-Man-(1->6)]-beta-D-Man-(1->4)-beta-D-GlcNAc-(1->4)-alpha-D-GlcNAc-diphospho-di-trans,poly-cis-dolichol + 2 GDP-alpha-D-mannose = an alpha-D-Man-(1->2)-alpha-D-Man-(1->2)-alpha-D-Man-(1->3)-[alpha-D-Man-(1->6)]-beta-D-Man-(1->4)-beta-D-GlcNAc-(1->4)-alpha-D-GlcNAc-diphospho-di-trans,poly-cis-dolichol + 2 GDP + 2 H(+) [RHEA:29523]
Member: dolichyl-P-Man:Man5GlcNAc2-PP-dolichol alpha-1,3-mannosyltransferase (EC 2.4.1.258). Genes: ANOM_011329 (A0A0L1ILP8)
  an alpha-D-Man-(1->2)-alpha-D-Man-(1->2)-alpha-D-Man-(1->3)-[alpha-D-Man-(1->6)]-beta-D-Man-(1->4)-beta-D-GlcNAc-(1->4)-alpha-D-GlcNAc-diphospho-di-trans,poly-cis-dolichol + a di-trans,poly-cis-dolichyl beta-D-mannosyl phosphate = an alpha-D-Man-(1->2)-alpha-D-Man-(1->2)-alpha-D-Man-(1->3)-[alpha-D-Man-(1->3)-alpha-D-Man-(1->6)]-beta-D-Man-(1->4)-beta-D-GlcNAc-(1->4)-alpha-D-GlcNAc-diphospho-di-trans,poly-cis-dolichol + a di-trans,poly-cis-dolichyl phosphate + H(+) [RHEA:29527]
Member: dolichyl-P-Man:Man7GlcNAc2-PP-dolichol alpha-1,6-mannosyltransferase (EC 2.4.1.260). Genes: ANOM_001042 (A0A0L1JGA5)
  an alpha-D-Man-(1->2)-alpha-D-Man-(1->2)-alpha-D-Man-(1->3)-[alpha-D-Man-(1->2)-alpha-D-Man-(1->3)-alpha-D-Man-(1->6)]-beta-D-Man-(1->4)-beta-D-GlcNAc-(1->4)-alpha-D-GlcNAc-diphospho-di-trans,poly-cis-dolichol + a di-trans,poly-cis-dolichyl beta-D-mannosyl phosphate = an alpha-D-Man-(1->2)-alpha-D-Man-(1->2)-alpha-D-Man-(1->3)-[alpha-D-Man-(1->2)-alpha-D-Man-(1->3)-[alpha-D-Man-(1->6)]-alpha-D-Man-(1->6)]-beta-D-Man-(1->4)-beta-D-GlcNAc-(1->4)-alpha-D-GlcNAc-diphospho-di-trans,poly-cis-dolichol + a di-trans,poly-cis-dolichyl phosphate + H(+) [RHEA:29535]
Member: dolichyl-P-Glc:Glc2Man9GlcNAc2-PP-dolichol alpha-1,2-glucosyltransferase (EC 2.4.1.256). Genes: ANOM_006663 (A0A0L1IVI4)
  an alpha-D-Glc-(1->3)-alpha-D-Glc-(1->3)-alpha-D-Man-(1->2)-alpha-D-Man-(1->2)-alpha-D-Man-(1->3)-[alpha-D-Man-(1->2)-alpha-D-Man-(1->3)-[alpha-D-Man-(1->2)-alpha-D-Man-(1->6)]-alpha-D-Man-(1->6)]-beta-D-Man-(1->4)-beta-D-GlcNAc-(1->4)-alpha-D-GlcNAc-diphospho-di-trans,poly-cis-dolichol + a di-trans,poly-cis-dolichyl beta-D-glucosyl phosphate = a alpha-D-Glc-(1->2)-alpha-D-Glc-(1->3)-alpha-D-Glc-(1->3)-alpha-D-Man-(1->2)-alpha-D-Man-(1->2)-alpha-D-Man-(1->3)-[alpha-D-Man-(1->2)-alpha-D-Man-(1->3)-[alpha-D-Man-(1->2)-alpha-D-Man-(1->6)]-alpha-D-Man-(1->6)]-beta-D-Man-(1->4)-beta-D-GlcNAc-(1->4)-alpha-D-GlcNAc-diphospho-di-trans,poly-cis-dolichol + a di-trans,poly-cis-dolichyl phosphate + H(+) [RHEA:29543]
Member: ditrans,polycis-polyprenyl diphosphate synthase [(2E,6E)-farnesyl diphosphate specific] (EC 2.5.1.87). Genes: ANOM_008373 (A0A0L1IY04)
  n isopentenyl diphosphate + (2E,6E)-farnesyl diphosphate = a di-trans,poly-cis-polyprenyl diphosphate + n diphosphate [RHEA:53008]
Member: dolichyl-phosphate-mannose--protein mannosyltransferase (EC 2.4.1.109). Genes: ANOM_008993 (A0A0L1IST2), ANOM_001536 (A0A0L1JFI1)
  a di-trans,poly-cis-dolichyl beta-D-mannosyl phosphate + L-threonyl-[protein] = 3-O-(alpha-D-mannosyl)-L-threonyl-[protein] + a di-trans,poly-cis-dolichyl phosphate + H(+) [RHEA:53396]
  a di-trans,poly-cis-dolichyl beta-D-mannosyl phosphate + L-seryl-[protein] = 3-O-(alpha-D-mannosyl)-L-seryl-[protein] + a di-trans,poly-cis-dolichyl phosphate + H(+) [RHEA:17377]
Member: mannosyl-oligosaccharide 1,2-alpha-mannosidase (EC 3.2.1.113). Genes: ANOM_005474 (A0A0L1J313)
  N(4)-(alpha-D-Man-(1->2)-alpha-D-Man-(1->2)-alpha-D-Man-(1->3)-[alpha-D-Man-(1->2)-alpha-D-Man-(1->3)-[alpha-D-Man-(1->2)-alpha-D-Man-(1->6)]-alpha-D-Man-(1->6)]-beta-D-Man-(1->4)-beta-D-GlcNAc-(1->4)-beta-D-GlcNAc)-L-asparaginyl-[protein] (N-glucan mannose isomer 9A1,2,3B1,2,3) + 4 H2O = N(4)-(alpha-D-Man-(1->3)-[alpha-D-Man-(1->3)-[alpha-D-Man-(1->6)]-alpha-D-Man-(1->6)]-beta-D-Man-(1->4)-beta-D-GlcNAc-(1->4)-beta-D-GlcNAc)-L-asparaginyl-[protein] (N-glucan mannose isomer 5A1,2) + 4 beta-D-mannose [RHEA:56008]
  N(4)-(alpha-D-Man-(1->2)-alpha-D-Man-(1->2)-alpha-D-Man-(1->3)-[alpha-D-Man-(1->3)-[alpha-D-Man-(1->2)-alpha-D-Man-(1->6)]-alpha-D-Man-(1->6)]-beta-D-Man-(1->4)-beta-D-GlcNAc-(1->4)-beta-D-GlcNAc)-L-asparaginyl-[protein] (N-glucan mannose isomer 8A1,2,3B1,3) + 3 H2O = N(4)-(alpha-D-Man-(1->3)-[alpha-D-Man-(1->3)-[alpha-D-Man-(1->6)]-alpha-D-Man-(1->6)]-beta-D-Man-(1->4)-beta-D-GlcNAc-(1->4)-beta-D-GlcNAc)-L-asparaginyl-[protein] (N-glucan mannose isomer 5A1,2) + 3 beta-D-mannose [RHEA:56028]
Member: mannosyl-oligosaccharide 1,2-alpha-mannosidase (EC 3.2.1.113). Genes: ANOM_003551 (A0A0L1J679), ANOM_004054 (A0A0L1J835)
  N(4)-(alpha-D-Man-(1->2)-alpha-D-Man-(1->2)-alpha-D-Man-(1->3)-[alpha-D-Man-(1->3)-[alpha-D-Man-(1->2)-alpha-D-Man-(1->6)]-alpha-D-Man-(1->6)]-beta-D-Man-(1->4)-beta-D-GlcNAc-(1->4)-beta-D-GlcNAc)-L-asparaginyl-[protein] (N-glucan mannose isomer 8A1,2,3B1,3) + 3 H2O = N(4)-(alpha-D-Man-(1->3)-[alpha-D-Man-(1->3)-[alpha-D-Man-(1->6)]-alpha-D-Man-(1->6)]-beta-D-Man-(1->4)-beta-D-GlcNAc-(1->4)-beta-D-GlcNAc)-L-asparaginyl-[protein] (N-glucan mannose isomer 5A1,2) + 3 beta-D-mannose [RHEA:56028]
  N(4)-(alpha-D-Man-(1->2)-alpha-D-Man-(1->2)-alpha-D-Man-(1->3)-[alpha-D-Man-(1->2)-alpha-D-Man-(1->3)-[alpha-D-Man-(1->2)-alpha-D-Man-(1->6)]-alpha-D-Man-(1->6)]-beta-D-Man-(1->4)-beta-D-GlcNAc-(1->4)-beta-D-GlcNAc)-L-asparaginyl-[protein] (N-glucan mannose isomer 9A1,2,3B1,2,3) + 4 H2O = N(4)-(alpha-D-Man-(1->3)-[alpha-D-Man-(1->3)-[alpha-D-Man-(1->6)]-alpha-D-Man-(1->6)]-beta-D-Man-(1->4)-beta-D-GlcNAc-(1->4)-beta-D-GlcNAc)-L-asparaginyl-[protein] (N-glucan mannose isomer 5A1,2) + 4 beta-D-mannose [RHEA:56008]
Member: polyprenal reductase (EC 1.3.1.94). Genes: ANOM_008815 (A0A0L1IUN5)
  a di-trans,poly-cis-dolichal + NADP(+) = a di-trans,poly-cis-polyprenal + NADPH + H(+) [RHEA:80727]
Other members. Genes: ANOM_011233 (A0A0L1IM15), ANOM_009967 (A0A0L1INJ7), ANOM_010868 (A0A0L1IP38), ANOM_010644 (A0A0L1IQJ5), ANOM_010762 (A0A0L1IQT5), ANOM_010575 (A0A0L1IS30), ANOM_009504 (A0A0L1IT37), ANOM_008468 (A0A0L1IVN8), ANOM_006983 (A0A0L1IZ42), ANOM_007247 (A0A0L1J1G9), ANOM_004467 (A0A0L1J8M6), ANOM_001919 (A0A0L1JCQ8), ANOM_001806 (A0A0L1JFY5)

Pathway: protein glycosylation (protein modification) in Aspergillus nomiae NRRL 13137.
